5-phospho-alpha-D-ribose 1-diphosphate biosynthesis in Achromobacter agilis

Class: Metabolic intermediate biosynthesis. Proteins placed by automatic annotation (unreviewed entries).

Sub-pathway: 5-phospho-alpha-D-ribose 1-diphosphate from D-ribose 5-phosphate (route I)
Step 1 of 1: ribose-phosphate diphosphokinase (EC 2.7.6.1). Genes: prs (AGI3411_05351, A0A446CVK7)
  D-ribose 5-phosphate + ATP = 5-phospho-alpha-D-ribose 1-diphosphate + AMP + H(+) [RHEA:15609]

Sub-pathway: 5-phospho-alpha-D-ribose 1-diphosphate from D-ribose 5-phosphate (route II)
Step 3 of 3: ribose 1,5-bisphosphate phosphokinase (EC 2.7.4.23). Genes: phnN (AGI3411_04323, A0A446CPD1)
  alpha-D-ribose 1,5-bisphosphate + ATP = 5-phospho-alpha-D-ribose 1-diphosphate + ADP [RHEA:20109]
